jasmonoyl-L-isoleucine inactivation

Organism: Helianthus annuus
Source: SunflowerCyc enzyme list, placed on PMN pathways by enzyme name (computationally predicted pathway/genome database)

Reactions in order:
1. (+)-7-epi-jasmonoyl-L-isoleucine + NADPH + dioxygen + H+ => (+)-7-epi-12-hydroxyjasmonoyl-L-isoleucine + NADP+ + H2O (EC 1.14.13; RXN-12421)
   enzyme: jasmonoyl-L-amino acid 12-hydroxylase, encoded by HanXRQChr04g0113701, HanXRQChr07g0193221, HanXRQChr05g0141591, HanXRQChr13g0418461, HanXRQChr13g0418521, HanXRQChr13g0418451, HanXRQChr01g0014491, HanXRQChr17g0550121, HanXRQChr02g0035081, HanXRQChr11g0336661
2. (+)-7-epi-12-hydroxyjasmonoyl-L-isoleucine + a reduced [NADPH-hemoprotein reductase] + dioxygen => (+)-7-epi-12-oxojasmonoyl-L-isoleucine + an oxidized [NADPH-hemoprotein reductase] + 2 H2O (RXN-18479)
   no enzyme is linked to this step in the database
3. (+)-7-epi-12-oxojasmonoyl-L-isoleucine + a reduced [NADPH-hemoprotein reductase] + dioxygen => (+)-7-epi-12-hydroxy-12-oxojasmonoyl-L-isoleucine + H2O + an oxidized [NADPH-hemoprotein reductase] + H+ (RXN-18480)
   no enzyme is linked to this step in the database
4. (+)-7-epi-12-hydroxyjasmonoyl-L-isoleucine + H2O => cis-tuberonic acid + L-isoleucine (EC 3.5.1.127; RXN-18481)
   enzyme: jasmonoyl-L-isoleucine hydrolase, encoded by HanXRQChr16g0503501, HanXRQChr09g0260441, HanXRQChr12g0371291, HanXRQChr12g0360671, HanXRQChr03g0060401, HanXRQChr02g0031481, HanXRQChr08g0209041, HanXRQChr10g0309681
   follows step 1
5. UDP-α-D-glucose + cis-tuberonic acid => cis-tuberonic acid glucoside + UDP + H+ (EC 2.4.1.-; RXN-18482)
   no enzyme is linked to this step in the database
6. tuberonic acid + 3'-phosphoadenylyl-sulfate => adenosine 3',5'-bisphosphate + a 12-hydroxyjasmonate sulfate + H+ (EC 2.8.2; RXN-10451)
   enzyme: 12-hydroxyjasmonate sulfotransferase, encoded by HanXRQChr09g0270451, HanXRQChr01g0016531, HanXRQChr01g0008961, HanXRQChr01g0009051, HanXRQChr01g0009001, HanXRQChr01g0009061, HanXRQChr15g0476121, HanXRQChr02g0043091
   follows step 4

Genes (26): HanXRQChr04g0113701, HanXRQChr07g0193221, HanXRQChr05g0141591, HanXRQChr13g0418461, HanXRQChr13g0418521, HanXRQChr13g0418451, HanXRQChr01g0014491, HanXRQChr17g0550121, HanXRQChr02g0035081, HanXRQChr11g0336661, HanXRQChr16g0503501, HanXRQChr09g0260441, HanXRQChr12g0371291, HanXRQChr12g0360671, HanXRQChr03g0060401, HanXRQChr02g0031481, HanXRQChr08g0209041, HanXRQChr10g0309681, HanXRQChr09g0270451, HanXRQChr01g0016531, HanXRQChr01g0008961, HanXRQChr01g0009051, HanXRQChr01g0009001, HanXRQChr01g0009061, HanXRQChr15g0476121, HanXRQChr02g0043091

Identifier: PWY-7859
Pathway class: Metabolite Inactivation
Linked pathways: (+)-7-epi-jasmonoyl-L-isoleucine -> jasmonoyl-amino acid conjugates biosynthesis I
Expected taxonomic range: Viridiplantae
Expected taxonomic range: Viridiplantae
References: PMID 27459369, 17995915, 21576464, 25210037, 24467969, 12637544

Summary (from the reference record of this pathway):
Jasmonates, including the conjugate jasmonoyl-L-isoleucine (JA-ILe), are an important class of compounds, related to jasmonic acid, found in many, if not all, plant species. These compounds may participate in a number of biological processes including resistance to herbivores and some pathogens, senescence, reproductive development, and protection against ozone [PMID 16807821, 17513307, 19025383]. The hormonal action of jasmonate is controlled by the precise balance between its biosynthesis and inactivation. One of the main inactivation pathways is the oxidation of jasmonoyl-L-isoleucine at the C-12 position. Three successive oxidation steps, catalyzed by cytochromes P450 CYP94B3 and CYP94C1, can convert the compound to (+)-7-epi-12-hydroxyjasmonoyl-L-isoleucine (12-OHJA), (+)-7-epi-12-oxojasmonoyl-L-isoleucine and (+)-7-epi-12-hydroxy-12-oxojasmonoyl-L-isoleucine [PMID 22215670, 26164240]. The biological role of 12-OHJA is ambiguous. It has been shown to induce tuber formation in potatoes. It appears not to effect root growth and germination in tomato [PMID 17995915], although it does prompt distinct sets of transcriptional changes in that plant [PMID 17995915]. 12OH-JA-Ile is less effective than JA-Ile in promoting COI1-JAZ interaction, although it still maintains some activity as a receptor ligand [PMID 21576464]. 12COOH-JA-Ile, on the other hand, is completely inactive in promoting COI1-JAZ interaction [PMID 25210037]. A branching point exists at the level of (+)-7-epi-12-hydroxyjasmonoyl-L-isoleucine due to the action of hydrolases encoded by the ILL4 and ILL6 genes, which liberate the isoleucyl group, generating cis-tuberonic acid, which so far appears to be inactive. cis-tuberonic acid is known to be sulfated into a 12-hydroxyjasmonate sulfate (12-OHJA) [PMID 17995915] and glucosylated into cis-tuberonic acid glucoside [PMID 24467969]. No biological activity has been attributed to the sulfated 12-OHJA derivative. Unlike methyl JA, a 12-hydroxyjasmonate sulfate does not inhibit germination or root elongation in tomato seedlings [PMID 17995915]. Its fate is also not clear, but it is not likely to be a hydrolyzable storage form of hydroxyjasmonate because the Arabidopsis genome is not predicted to encode sulfatases [PMID 12637544].
